D-alanine biosynthesis in Breznakia blatticola

Class: Amino-acid biosynthesis. Proteins placed by automatic annotation (unreviewed entries).

Sub-pathway: D-alanine from L-alanine
Step 1 of 1: alanine racemase (EC 5.1.1.1). Genes: EDD63_15112 (A0A4R7Z8S7), EDD63_12821 (A0A4R7ZEQ8)
  L-alanine = D-alanine [RHEA:20249]
